DNA replication in Fluviicola chungangensis

Class: Genetic information processing. Proteins placed by automatic annotation (unreviewed entries).

Member: ribonucleoside-diphosphate reductase (EC 1.17.4.1). Genes: FO442_06475 (A0A556MZW7)
  a 2'-deoxyribonucleoside 5'-diphosphate + [thioredoxin]-disulfide + H2O = a ribonucleoside 5'-diphosphate + [thioredoxin]-dithiol [RHEA:23252]
Other members. Genes: FO442_06470 (A0A556MZN8)
